L-isoleucine biosynthesis in Proteus myxofaciens ATCC 19692

Class: Amino-acid biosynthesis. Proteins placed by automatic annotation (unreviewed entries).

Sub-pathway: 2-oxobutanoate from L-threonine
Step 1 of 1: threonine ammonia-lyase (EC 4.3.1.19). Genes: ilvA (M983_1841, A0A198FQR8)
  L-threonine = 2-oxobutanoate + NH4(+) [RHEA:22108]

Sub-pathway: L-isoleucine from 2-oxobutanoate
Step 1 of 4: acetolactate synthase (EC 2.2.1.6). Genes: M983_2025 (A0A198FQ81), M983_1837 (A0A198FRX5), M983_2026 (A0A198FS21)
  2 pyruvate + H(+) = (2S)-2-acetolactate + CO2 [RHEA:25249]
Step 2 of 4: ketol-acid reductoisomerase (NADP(+)) (EC 1.1.1.86); ketol-acid reductoisomerase [NAD(P)(+)] (EC 1.1.1.383). Genes: ilvC (M983_1843, A0A198FR44)
  (2R)-2,3-dihydroxy-3-methylbutanoate + NADP(+) = (2S)-2-acetolactate + NADPH + H(+) [RHEA:22068]
  (2R,3R)-2,3-dihydroxy-3-methylpentanoate + NADP(+) = (S)-2-ethyl-2-hydroxy-3-oxobutanoate + NADPH + H(+) [RHEA:13493]
Step 3 of 4: dihydroxy-acid dehydratase (EC 4.2.1.9). Genes: ilvD (M983_1840, A0A198FQF6)
  (2R,3R)-2,3-dihydroxy-3-methylpentanoate = (S)-3-methyl-2-oxopentanoate + H2O [RHEA:27694]
  (2R)-2,3-dihydroxy-3-methylbutanoate = 3-methyl-2-oxobutanoate + H2O [RHEA:24809]
Step 4 of 4: branched-chain-amino-acid transaminase (EC 2.6.1.42). Genes: ilvE (M983_1839, A0A198FSW2)
  L-isoleucine + 2-oxoglutarate = (S)-3-methyl-2-oxopentanoate + L-glutamate [RHEA:24801]
  L-valine + 2-oxoglutarate = 3-methyl-2-oxobutanoate + L-glutamate [RHEA:24813]
  L-leucine + 2-oxoglutarate = 4-methyl-2-oxopentanoate + L-glutamate [RHEA:18321]
